Organism: Bermanella marisrubri. Proteins placed by automatic annotation (unreviewed entries).

Sub-pathway: L-glutamate 5-semialdehyde from L-glutamate
Step 1 of 2: glutamate 5-kinase (EC 2.7.2.11). Genes: proB (RED65_04625, Q1MZU5)
  L-glutamate + ATP = L-glutamyl 5-phosphate + ADP [RHEA:14877]
Step 2 of 2: glutamate-5-semialdehyde dehydrogenase (EC 1.2.1.41). Genes: proA (RED65_08129, Q1N076)
  L-glutamate 5-semialdehyde + phosphate + NADP(+) = L-glutamyl 5-phosphate + NADPH + H(+) [RHEA:19541]

Sub-pathway: L-proline from L-glutamate 5-semialdehyde
Step 1 of 1: pyrroline-5-carboxylate reductase (EC 1.5.1.2). Genes: proC (RED65_14592, Q1N4D2)
  L-proline + NAD(+) = (S)-1-pyrroline-5-carboxylate + NADH + 2 H(+) [RHEA:14105]
  L-proline + NADP(+) = (S)-1-pyrroline-5-carboxylate + NADPH + 2 H(+) [RHEA:14109]

Pathway: L-proline biosynthesis (amino-acid biosynthesis) in Bermanella marisrubri.
